Trehalose biosynthesis in Dyella choica

Class: Glycan biosynthesis. Proteins placed by automatic annotation (unreviewed entries).

Other members. Genes: treZ (EKH80_07620, A0A3S0S1N3)
